# Protein modification > S-glutathionylation > glutaredoxin

Organism: Zoysia japonica ssp. nagirizaki
Source: MapMan bin assignment (PLAZA 5.0)

Genes assigned to this bin (28):
Zjn_sc00005.1.g00420.1.sm.mk, Zjn_sc00005.1.g03330.1.am.mk, Zjn_sc00006.1.g05030.1.sm.mk, Zjn_sc00008.1.g03450.1.am.mkhc, Zjn_sc00009.1.g01460.1.sm.mk, Zjn_sc00015.1.g08350.1.sm.mkhc, Zjn_sc00017.1.g04850.1.am.mk, Zjn_sc00020.1.g02700.1.sm.mk, Zjn_sc00027.1.g01730.1.am.mk, Zjn_sc00034.1.g01780.1.am.mk, Zjn_sc00034.1.g01790.1.am.mk, Zjn_sc00038.1.g01490.1.am.mk, Zjn_sc00038.1.g01500.1.am.mk, Zjn_sc00038.1.g01520.1.am.mk, Zjn_sc00038.1.g01530.1.am.mk, Zjn_sc00038.1.g01540.1.am.mk, Zjn_sc00056.1.g01900.1.am.mkhc, Zjn_sc00058.1.g00310.1.am.mk, Zjn_sc00078.1.g03570.1.sm.mkhc, Zjn_sc00090.1.g00540.1.am.mk, Zjn_sc00096.1.g00830.1.am.mk, Zjn_sc00096.1.g00860.1.sm.mk, Zjn_sc00113.1.g00880.1.sm.mk, Zjn_sc00113.1.g00900.1.sm.mk, Zjn_sc00113.1.g00910.1.sm.mk,
Zjn_sc00147.1.g00380.1.am.mk, Zjn_sc00363.1.g00010.1.sm.mk, Zjn_sc03039.1.g00010.1.am.mk

Identifier: 18.8.1
Parent bin: Protein modification > S-glutathionylation
